EMBL GEMs Nioella sediminis JS7 11: Other Amino Acid Metabolism
Organism: Nioella sediminis JS7 11
3 reactions and 4 genes.
The model file names no subsystems; reactions are grouped by the subsystem or pathway that their identifiers have in BiGG, VMH, KEGG or MetaCyc, so a group may be only a fragment of its pathway.

- Choline + NAD+ → Betaine aldehyde + H+ + NADH in the cytosol. Choline dehydrogenase (EC 1.1.1.1), encoded by WP_071690387.1 or WP_071691076.1 or WP_071691405.1.
- D-Alanine + H2O + O2 → Hydrogen peroxide + Ammonium + Pyruvate in the cytosol. D amino acid oxidase (EC 1.4.3.3), encoded by WP_071689588.1.
- L-Alanine + Reduced glutathione → Cys-Gly + 5 L Glutamyl L alanine in the cytosol. G glutamyltransferase (EC 2.3.2.2), no gene assigned.

Genes: WP_071690387.1, WP_071691076.1, WP_071691405.1, WP_071689588.1